S-adenosyl-L-methionine biosynthesis in Nitrosococcus halophilus Nc 4

Class: Amino-acid biosynthesis. Proteins placed by automatic annotation (unreviewed entries).

Sub-pathway: S-adenosyl-L-methionine from L-methionine
Step 1 of 1: methionine adenosyltransferase (EC 2.5.1.6). Genes: metK (Nhal_0524, D5BW58)
  L-methionine + ATP + H2O = S-adenosyl-L-methionine + phosphate + diphosphate [RHEA:21080]
